Organism: Musa acuminata
Source: MapMan bin assignment (PLAZA 5.0)

Genes assigned to this bin (1):
- Ma08_g09850

MapMan bin: Protein modification > phosphorylation > protein serine/threonine phosphatase superfamily > PPP Fe-Zn-dependent phosphatase families > PP4-class phosphatase complex > regulatory component PP4R2L
Identifier: 18.4.25.1.3.2
Parent bin: Protein modification > phosphorylation > protein serine/threonine phosphatase superfamily > PPP Fe-Zn-dependent phosphatase families > PP4-class phosphatase complex
